MapMan bin: Cell cycle organisation > DNA replication > maturation > ribonuclease H2 complex
Species: Erigeron canadensis
Database: MapMan bin assignment (PLAZA 5.0)
Identifier: 13.2.4.1
Parent bin: Cell cycle organisation > DNA replication > maturation
Child terms with annotated genes: Cell cycle organisation > DNA replication > maturation > ribonuclease H2 complex > subunit A (1); Cell cycle organisation > DNA replication > maturation > ribonuclease H2 complex > subunit B (1); Cell cycle organisation > DNA replication > maturation > ribonuclease H2 complex > subunit C (1)

Cell cycle organisation > DNA replication > maturation > ribonuclease H2 complex > subunit A (1):
- ECA238G1649

Cell cycle organisation > DNA replication > maturation > ribonuclease H2 complex > subunit B (1):
ECA233G2337

Cell cycle organisation > DNA replication > maturation > ribonuclease H2 complex > subunit C (1):
ECA246G4127
